A KEGG organism pathway
Organism: Bartonella tribocorum BM1374166 (Prokaryotes > Bacteria > Alphaproteobacteria > Bartonella)
The steps and any description are KEGG's general ones. This genome's genes are matched to them by orthology.

Reactions
- 1-Acyl-sn-glycerol 3-phosphate => Phosphatidate. Phosphatidate + CoA <=> 1-Acyl-sn-glycerol 3-phosphate + Acyl-CoA (R02241, EC 2.3.1.51). Catalysed by 1-acyl-sn-glycerol-3-phosphate acyltransferase: plsC (BM1374166_02294).
- Acyl phosphate + sn-Glycerol 3-phosphate => 1-Acyl-sn-glycerol 3-phosphate. Acyl phosphate + sn-Glycerol 3-phosphate <=> 1-Acyl-sn-glycerol 3-phosphate + Orthophosphate (R12241, EC 2.3.1.275). Catalysed by acyl phosphate:glycerol-3-phosphate acyltransferase: BM1374166_01071.
- D-Glyceraldehyde <=> D-Glycerate. D-Glyceraldehyde + NAD+ + H2O <=> D-Glycerate + NADH + H+ (R01752, EC 1.2.1.3). Catalysed by aldehyde dehydrogenase (NAD+): aldA (BM1374166_00535).
- Acyl-[acyl-carrier protein] => Acyl phosphate. Acyl-[acyl-carrier protein] + Orthophosphate <=> Acyl phosphate + Acyl-carrier protein (R12240, EC 2.3.1.274). Catalysed by phosphate acyltransferase: plsX (BM1374166_01243).

The pathway described above: Glycerolipid metabolism - Bartonella tribocorum BM1374166
KEGG pathway btx00561
Class: Metabolism > Lipid metabolism
